# Lysosome - Formica exsecta (narrow-headed ant)
KEGG pathway fex04142
Organism: Formica exsecta (narrow-headed ant) (Eukaryotes > Animals > Insects > Hymenoptera)
Projected from a reference pathway through KEGG orthologs, so not all of it need apply to this organism.
Class: Cellular Processes > Transport and catabolism

Lysosomes are membrane-delimited organelles in animal cells serving as the cell's main digestive compartment to which all sorts of macromolecules are delivered for degradation. They contain more than 40 hydrolases in an acidic environment (pH of about 5). After synthesis in the ER, lysosomal enzymes are decorated with mannose-6-phosphate residues, which are recognized by mannose-6-phosphate receptors in the trans-Golgi network. They are packaged into clathrin-coated vesicles and are transported to late endosomes. Substances for digestion are acquired by the lysosomes via a series of processes including endocytosis, phagocytosis, and autophagy.

## Genes
* Vha100-2 (115240014): V-type proton ATPase 116 kDa subunit a isoform X1 [K02154]
* Vha100-1 (115242850): V-type proton ATPase 116 kDa subunit a isoform X1 [K02154]
* VhaAC39-1 (115246154): V-type proton ATPase subunit d [K02146]
* VhaSFD (115232939): V-type proton ATPase subunit H isoform X1 [K02144]
* Vha16 (115235789): V-type proton ATPase 16 kDa proteolipid subunit [K02155]
* VhaPPA1-1 (115244452): V-type proton ATPase 21 kDa proteolipid subunit [K03661]
* Rbcn-3A (115237410): dmX-like protein 2 [K24155]
* Rbcn-3B (115244713): WD repeat-containing protein 7 isoform X1 [K24738]
* mtd (115241775): LOW QUALITY PROTEIN: nuclear receptor coactivator 7 [K25442]
* 115237715: lysosomal aspartic protease-like isoform X1 [K01379; EC 3.4.23.5]
* cathD (115237716): lysosomal aspartic protease-like [K01379; EC 3.4.23.5]
* 115237729: lysosomal aspartic protease-like [K01379; EC 3.4.23.5]
* 115246051: lysosomal aspartic protease-like [K01379; EC 3.4.23.5]
* 115246058: lysosomal aspartic protease-like [K01379; EC 3.4.23.5]
* 115246061: lysosomal aspartic protease-like [K01379; EC 3.4.23.5]
* 115246062: lysosomal aspartic protease-like [K01379; EC 3.4.23.5]
* CtsL1 (115238658): cathepsin L [K01365; EC 3.4.22.15]
* 115242463: cathepsin O-like isoform X1 [K01374; EC 3.4.22.42]
* 115245004: beta-galactosidase [K12309; EC 3.2.1.23]
* 115234617: lysosomal alpha-glucosidase-like isoform X1 [K12316; EC 3.2.1.20]
* 115238944: lysosomal acid glucosylceramidase-like isoform X1 [K01201; EC 3.2.1.45]
* 115246193: putative glucosylceramidase 4 [K01201; EC 3.2.1.45]
* 115236284: alpha-N-acetylgalactosaminidase [K01204; EC 3.2.1.49]
* Naglu (115239417): alpha-N-acetylglucosaminidase isoform X1 [K01205; EC 3.2.1.50]
* 115238614: beta-glucuronidase isoform X1 [K01195; EC 3.2.1.31]
* Fuca (115239175): alpha-L-fucosidase isoform X1 [K01206; EC 3.2.1.51]
* Hexo1 (115233389): chitooligosaccharidolytic beta-N-acetylglucosaminidase [K12373; EC 3.2.1.52]
* beta-Man (115233475): beta-mannosidase [K01192; EC 3.2.1.25]
* LManII (115245488): lysosomal alpha-mannosidase-like [K12311; EC 3.2.1.24]
* 115246141: hyaluronidase-like isoform X1 [K01197; EC 3.2.1.35]
* 115234886: arylsulfatase B-like [K01135; EC 3.1.6.12]
* 115234996: arylsulfatase B-like [K01135; EC 3.1.6.12]
* 115242453: arylsulfatase B [K01135; EC 3.1.6.12]
* 115237451: N-acetylglucosamine-6-sulfatase-like isoform X1 [K01137; EC 3.1.6.14]
* Ids (115235396): iduronate 2-sulfatase [K01136; EC 3.1.6.13]
* Sgsh (115235971): N-sulphoglucosamine sulphohydrolase-like [K01565; EC 3.10.1.1]
* 115239697: lipase 3-like [K01052; EC 3.1.1.13]
* 115240506: lipase 3-like [K01052; EC 3.1.1.13]
* 115241916: lipase 3-like [K01052; EC 3.1.1.13]
* 115242714: lipase 3-like [K01052; EC 3.1.1.13]
* 115242716: lipase 3-like [K01052; EC 3.1.1.13]
* 115245743: lipase 3-like [K01052; EC 3.1.1.13]
* 115245884: LOW QUALITY PROTEIN: lysosomal acid lipase/cholesteryl ester hydrolase-like [K01052; EC 3.1.1.13]
* 115245955: lipase 3-like [K01052; EC 3.1.1.13]
* 115246002: lipase 3-like [K01052; EC 3.1.1.13]
* 115244867: group XV phospholipase A2-like [K06129; EC 3.1.1.5]
* DNaseII (115235254): plancitoxin-1 isoform X1 [K01158; EC 3.1.22.1]
* 115239912: prostatic acid phosphatase-like [K14410; EC 3.1.3.2]
* 115238062: sphingomyelin phosphodiesterase isoform X1 [K12350; EC 3.1.4.12]
* 115240961: sphingomyelin phosphodiesterase-like [K12350; EC 3.1.4.12]
* 115245047: N(4)-(Beta-N-acetylglucosaminyl)-L-asparaginase- like isoform X1 [K01444; EC 3.5.1.26]
* Ppt1 (115236157): palmitoyl-protein thioesterase 1 [K01074; EC 3.1.2.22]
* Ppt2 (115240217): lysosomal thioesterase PPT2 homolog [K01074; EC 3.1.2.22]
* 115241284: lysosome-associated membrane glycoprotein 1-like isoform X1 [K06528]
* 115239716: CD63 antigen-like [K06497]
* 115239717: CD63 antigen-like [K06497]
* 115239733: CD63 antigen-like [K06497]
* 115241290: tetraspanin-8-like [K06497]
* 115241326: CD63 antigen isoform X1 [K06497]
* 115235361: NPC intracellular cholesterol transporter 1 homolog 1b-like [K12385]
* Npc1a (115243933): NPC intracellular cholesterol transporter 1 isoform X1 [K12385]
* 115245217: NPC1-like intracellular cholesterol transporter 1 [K12385]
* 115232786: MD-2-related lipid-recognition protein-like [K13443]
* Npc2b (115239959): NPC intracellular cholesterol transporter 2 homolog a [K13443]
* 115240663: NPC intracellular cholesterol transporter 2-like [K13443]
* 115243185: ecdysteroid-regulated 16 kDa protein-like [K13443]
* 115243187: NPC intracellular cholesterol transporter 2 homolog a-like isoform X1 [K13443]
* Ctns (115244643): cystinosin homolog isoform X1 [K12386]
* 115244919: uncharacterized protein LOC115244919 [K12386]
* MFS17 (115236458): sialin isoform X1 [K12301]
* MFS10 (115238885): LOW QUALITY PROTEIN: sialin-like [K12301]
* 115242582: putative inorganic phosphate cotransporter isoform X1 [K12301]
* 115242590: putative inorganic phosphate cotransporter [K12301]
* Mvl (115239909): protein Malvolio isoform X1 [K21398]
* Cln3 (115246006): battenin-like [K12389]
* 115246019: battenin-like isoform X1 [K12389]
* Cln7 (115233973): major facilitator superfamily domain-containing protein 8 isoform X1 [K12307]
* 115233513: heparan-alpha-glucosaminide N-acetyltransferase-like [K10532; EC 2.3.1.78]
* 115237085: heparan-alpha-glucosaminide N-acetyltransferase-like isoform X1 [K10532; EC 2.3.1.78]
* 115238118: formylglycine-generating enzyme [K13444; EC 1.8.3.7]
* Gnptab (115242761): N-acetylglucosamine-1-phosphotransferase subunits alpha/beta isoform X1 [K08239; EC 2.7.8.17]
* Lerp (115243687): cation-independent mannose-6-phosphate receptor isoform X1 [K06564]
* 115237647: uncharacterized protein LOC115237647 [K10089]
* Chc (115234930): clathrin heavy chain [K04646]
* AP-1gamma (115241281): AP-1 complex subunit gamma-1 isoform X1 [K12391]
* AP-1-2beta (115242291): AP-1 complex subunit beta-1 isoform X1 [K12392]
* AP-1mu (115244282): LOW QUALITY PROTEIN: AP-1 complex subunit mu-1 [K12393]
* AP-1sigma (115243341): AP-1 complex subunit sigma-2 isoform X1 [K12394]
* garnet (115243496): AP-3 complex subunit delta-1 [K12396]
* rb (115237516): AP-3 complex subunit beta-1 isoform X1 [K12397]
* carmine (115245038): AP-3 complex subunit mu-1 [K12398]
* or (115240228): AP-3 complex subunit sigma-1 isoform X1 [K12399]
* Gga (115244890): ADP-ribosylation factor-binding protein GGA3 [K12404]
* 115237157: lipopolysaccharide-induced tumor necrosis factor-alpha factor homolog isoform X1 [K19363]
* 115235865: MTOR-associated protein MEAK7 [K27947]
